Biotin biosynthesis in Guyparkeria halophila sp2

Genome GCF_009734265.1 (Gammaproteobacteria); 6 of 8 orthologous groups present.

- UbiE, Ubiquinone/menaquinone biosynthesis C-methylase UbiE/MenG (COG2226): GM160_RS02230 (WP_231505798.1, 271 aa), GM160_RS07240 (WP_156574222.1, 266 aa), GM160_RS08300 (WP_156574502.1, 247 aa), GM160_RS08980 (WP_156574681.1, 268 aa), GM160_RS09550 (WP_156574817.1, 216 aa), GM160_RS09810 (WP_136867776.1, 201 aa), GM160_RS11735 (WP_136867393.1, 278 aa)
- BioF, 7-keto-8-aminopelargonate synthetase (COG0156; EC 2.3.1.47): GM160_RS01400 (WP_156227573.1, 395 aa)
  6-carboxyhexanoyl-[ACP] + L-alanine + H(+) = (8S)-8-amino-7-oxononanoate + holo-[ACP] + CO2
- BioA, Adenosylmethionine-8-amino-7-oxononanoate aminotransferase (COG0161; EC 2.6.1.62): GM160_RS10830 (WP_156575067.1, 446 aa)
  (8S)-8-amino-7-oxononanoate + S-adenosyl-L-methionine = S-adenosyl-4-methylsulfanyl-2-oxobutanoate + (7R,8S)-7,8-diammoniononanoate
- BioD, Dethiobiotin synthetase (COG0132; EC 6.3.3.3): GM160_RS09695 (WP_156574847.1, 236 aa)
  (7R,8S)-7,8-diammoniononanoate + CO2 + ATP = (4R,5S)-dethiobiotin + ADP + phosphate + 3 H(+)
- BioB, Biotin synthase (COG0502; EC 2.8.1.6): GM160_RS01250 (WP_136868015.1, 332 aa)
  (4R,5S)-dethiobiotin + (sulfur carrier)-SH + 2 reduced [2Fe-2S]-[ferredoxin] + 2 S-adenosyl-L-methionine = (sulfur carrier)-H + biotin + 2 5'-deoxyadenosine + 2 L-methionine + 2 oxidized [2Fe-2S]-[ferredoxin]
- BirA2, Biotin-protein ligase (COG0340; EC 6.3.4.15): GM160_RS10310 (WP_197039123.1, 269 aa)
  biotin + L-lysyl-[protein] + ATP = N(6)-biotinyl-L-lysyl-[protein] + AMP + diphosphate + H(+)
Not found in this genome: CypX (COG2124), BioW (COG1424)
